Valine, leucine and isoleucine degradation in Streptomyces viridochromogenes DSM 40736
Subsystem of EMBL GEMs Streptomyces viridochromogenes DSM 40736, a genome-scale metabolic model of Streptomyces viridochromogenes DSM 40736. It holds 4 reactions and 4 genes.
The model file names no subsystems; reactions are grouped by the subsystem or pathway that their identifiers have in BiGG, VMH, KEGG or MetaCyc, so a group may be only a fragment of its pathway.

1. 3-hydroxyacyl-CoA dehydratase (3-hydroxyisobutyryl-CoA) (mitochondria), EC 4.2.1.17
   H2O + 2-Methylprop-2-enoyl-CoA -> (S)-3-Hydroxyisobutyryl-CoA  (cytosol)

2. 2 Methylprop 2 enoyl CoA  2 Methylbut 2 enoyl CoA, EC 4.2.1.17
   H2O + Trans-2-Methylbut-2-enoyl-CoA <-> (S)-3-Hydroxy-2-methylbutyryl-CoA  (cytosol)
   Genes: WP_003989338.1 or WP_003995133.1

3. 3 hydroxyacyl CoA dehydrogenase  2 Methylacetoacetyl CoA, EC 1.1.1.35
   NAD+ + (S)-3-Hydroxy-2-methylbutyryl-CoA <-> H+ + NADH + 2-Methyl-3-acetoacetyl-CoA  (cytosol)

4. 2-Methylacetyl-CoA thiolase, EC 2.3.1.9
   CoA + 2-Methyl-3-acetoacetyl-CoA -> Acetyl-CoA + Propanoyl-CoA  (cytosol)
   Genes: WP_003988802.1 or WP_039932820.1